Pathway: Taurine and hypotaurine metabolism - Thermospira aquatica
KEGG pathway taqu00430
Organism: Thermospira aquatica (Prokaryotes > Bacteria > Spirochaetota > Thermospira)
Projected from a reference pathway through KEGG orthologs, so not all of it need apply to this organism.
Only part of this genome's gene assignments is listed here.
Class: Metabolism > Metabolism of other amino acids

## Phosphate acetyltransferase-acetate kinase pathway, acetyl-CoA => acetate (module M00579, complete in this genome)
1) Acetyl-CoA <=> Acetyl phosphate. Acetyl-CoA + Orthophosphate <=> CoA + Acetyl phosphate (R00230, EC 2.3.1.8). Catalysed by phosphate acetyltransferase: pta (KDW03_01230).
2) Acetyl phosphate <=> Acetate. ATP + Acetate <=> ADP + Acetyl phosphate (R00315, EC 2.7.2.1). Catalysed by acetate kinase: KDW03_03725.

## Modules complete in this genome
Phosphate acetyltransferase-acetate kinase pathway, acetyl-CoA => acetate (M00579)
